Pathway: Starch and sucrose metabolism - Virgibacillus phasianinus
KEGG pathway vil00500
Organism: Virgibacillus phasianinus (Prokaryotes > Bacteria > Bacilli > Virgibacillus)
Genes are placed on KEGG's reference pathway by orthology. The organism may not use every step.
Class: Metabolism > Carbohydrate metabolism

Reactions:
  D-Glucose 1-phosphate => UDP-glucose. UTP + D-Glucose 1-phosphate <=> Diphosphate + UDP-glucose (R00289, EC 2.7.7.9). Catalysed by UTP--glucose-1-phosphate uridylyltransferase: galU (CFK37_16970).
  D-Glucose 1-phosphate <=> D-Glucose 6-phosphate (R08639, EC 5.4.2.2). Catalysed by phosphoglucomutase: CFK37_07520.
  D-Glucose => D-Glucose 6-phosphate. ATP + D-Glucose <=> ADP + D-Glucose 6-phosphate (R00299, EC 2.7.1.2). Catalysed by glucokinase: CFK37_08465, CFK37_14095.
  D-Glucose 6-phosphate <=> D-Fructose 6-phosphate (R00771, EC 5.3.1.9). Catalysed by glucose-6-phosphate isomerase: CFK37_12335.
  alpha,alpha'-Trehalose 6-phosphate => D-Glucose + D-Glucose 6-phosphate. H2O + alpha,alpha'-Trehalose 6-phosphate <=> D-Glucose + D-Glucose 6-phosphate (R00837, EC 3.2.1.93). Catalysed by trehalose-6-phosphate hydrolase: treC (CFK37_03360).
  Cellobiose => 6-Phospho-beta-D-glucosyl-(1,4)-D-glucose. Protein N(pi)-phospho-L-histidine + Cellobiose <=> Protein histidine + 6-Phospho-beta-D-glucosyl-(1,4)-D-glucose (R11172, EC 2.7.1.205). Catalysed by cellobiose PTS system EIIA component: CFK37_09705, celC (CFK37_17745); cellobiose PTS system EIIB component: CFK37_09695, CFK37_17760; cellobiose PTS system EIIC component: CFK37_09700, celB (CFK37_17755).
  6-Phospho-beta-D-glucosyl-(1,4)-D-glucose => D-Glucose 6-phosphate + D-Glucose. 6-Phospho-beta-D-glucosyl-(1,4)-D-glucose + H2O <=> D-Glucose + D-Glucose 6-phosphate (R00839, EC 3.2.1.86). Catalysed by 6-phospho-beta-glucosidase: CFK37_09690, CFK37_17765; 6-phospho-beta-glucosidase: CFK37_09710.
  Starch <=> Dextrin + Maltose (R02112, EC 3.2.1.133). Catalysed by cyclomaltodextrinase / maltogenic alpha-amylase / neopullulanase: CFK37_11120, CFK37_03610, CFK37_00680.
  Maltose => D-Glucose. Maltose + H2O <=> 2 D-Glucose (R00028, EC 3.2.1.20). Catalysed by alpha-glucosidase: CFK37_11140.
  Cyclomaltodextrin => Maltodextrin. Cyclomaltodextrin + H2O <=> Maltodextrin (R03122, EC 3.2.1.54). Catalysed by cyclomaltodextrinase / maltogenic alpha-amylase / neopullulanase: CFK37_11120, CFK37_03610, CFK37_00680.
  Maltodextrin => Maltose. Maltodextrin + H2O <=> Maltose (R11262, EC 3.2.1.133). Catalysed by cyclomaltodextrinase / maltogenic alpha-amylase / neopullulanase: CFK37_11120, CFK37_03610, CFK37_00680.
  Sucrose => D-Glucose + D-Fructose. Sucrose + H2O <=> D-Fructose + D-Glucose (R00801, EC 3.2.1.20). Catalysed by alpha-glucosidase: CFK37_11140.
  D-Fructose => D-Fructose 6-phosphate. ATP + D-Fructose <=> ADP + D-Fructose 6-phosphate (R00760, EC 2.7.1.4). Catalysed by fructokinase: CFK37_10295.
